Pathway: Pantothenate and CoA biosynthesis - Methanolobus psychrophilus
KEGG pathway mpy00770
Organism: Methanolobus psychrophilus (Prokaryotes > Archaea > Methanobacteriota > Methanolobus)
Projected from a reference pathway through KEGG orthologs, so not all of it need apply to this organism.
Class: Metabolism > Metabolism of cofactors and vitamins

Coenzyme A biosynthesis, archaea, 2-oxoisovalerate => 4-phosphopantoate => CoA (module M00914, partly present)
1. 3-Methyl-2-oxobutanoic acid => 2-Dehydropantoate. Reaction R01226. No gene is listed for this step.
2. 2-Dehydropantoate <=> (R)-Pantoate. Reaction R02472. No gene is listed for this step.
3. (R)-Pantoate => (R)-4-Phosphopantoate. ATP + (R)-Pantoate <=> ADP + (R)-4-Phosphopantoate (R09378, EC 2.7.1.169). Catalysed by pantoate kinase: Mpsy_1000.
4. (R)-4-Phosphopantoate => D-4'-Phosphopantothenate. ATP + (R)-4-Phosphopantoate + beta-Alanine <=> AMP + Diphosphate + D-4'-Phosphopantothenate (R09379, EC 6.3.2.36). Catalysed by 4-phosphopantoate---beta-alanine ligase: Mpsy_1001.
5. D-4'-Phosphopantothenate => (R)-4'-Phosphopantothenoyl-L-cysteine. CTP + D-4'-Phosphopantothenate + L-Cysteine <=> CMP + Diphosphate + (R)-4'-Phosphopantothenoyl-L-cysteine (R04231, EC 6.3.2.5). Catalysed by phosphopantothenoylcysteine decarboxylase / phosphopantothenate---cysteine ligase: Mpsy_0999.
6. (R)-4'-Phosphopantothenoyl-L-cysteine => Pantetheine 4'-phosphate. (R)-4'-Phosphopantothenoyl-L-cysteine <=> Pantetheine 4'-phosphate + CO2 (R03269, EC 4.1.1.36). Catalysed by phosphopantothenoylcysteine decarboxylase / phosphopantothenate---cysteine ligase: Mpsy_0999.
7. Pantetheine 4'-phosphate <=> Dephospho-CoA. ATP + Pantetheine 4'-phosphate <=> Diphosphate + Dephospho-CoA (R03035, EC 2.7.7.3). Catalysed by pantetheine-phosphate adenylyltransferase: Mpsy_1997.
8. Dephospho-CoA => CoA. GTP + Dephospho-CoA <=> GDP + CoA (R12608, EC 2.7.1.237). Catalysed by GTP-dependent dephospho-CoA kinase: Mpsy_0973.

Further reactions
L-Valine <=> 3-Methyl-2-oxobutanoic acid. L-Valine + 2-Oxoglutarate <=> 3-Methyl-2-oxobutanoic acid + L-Glutamate (R01214, EC 2.6.1.42). Catalysed by branched-chain amino acid aminotransferase: Mpsy_1548.
L-Aspartate => beta-Alanine. L-Aspartate <=> beta-Alanine + CO2 (R00489, EC 4.1.1.11). Catalysed by tyrosine decarboxylase / aspartate 1-decarboxylase: Mpsy_1730.
Pyruvate => (S)-2-Acetolactate. (S)-2-Acetolactate + CO2 <=> 2 Pyruvate (R00226, EC 2.2.1.6). Catalysed by acetolactate synthase I/II/III large subunit: Mpsy_0437, Mpsy_0754, Mpsy_1667; acetolactate synthase I/III small subunit: Mpsy_0755.
(S)-2-Acetolactate => (R)-2,3-Dihydroxy-3-methylbutanoate. (R)-2,3-Dihydroxy-3-methylbutanoate + NADP+ <=> (S)-2-Acetolactate + NADPH + H+ (R04439, EC 1.1.1.86). Catalysed by ketol-acid reductoisomerase: Mpsy_0756.
(R)-2,3-Dihydroxy-3-methylbutanoate => 3-Methyl-2-oxobutanoic acid. (R)-2,3-Dihydroxy-3-methylbutanoate <=> 3-Methyl-2-oxobutanoic acid + H2O (R04441, EC 4.2.1.9). Catalysed by dihydroxy-acid dehydratase: Mpsy_2831.

Compounds on the reference map, across all species
CoA; Pyruvate; L-Aspartate; Adenosine 3',5'-bisphosphate; L-Cysteine; beta-Alanine; Uracil; 3-Methyl-2-oxobutanoic acid; L-Valine; Acyl-carrier protein; 5,6-Dihydrouracil; (R)-Pantoate; Spermine; Pantetheine; Pantothenate; Dephospho-CoA; 2-Dehydropantoate; (R)-4-Dehydropantoate; (R)-3,3-Dimethylmalate; Pantetheine 4'-phosphate; 3-Ureidopropionate; D-4'-Phosphopantothenate; Apo-[acyl-carrier protein]; N-((R)-Pantothenoyl)-L-cysteine; (R)-2,3-Dihydroxy-3-methylbutanoate; (R)-4'-Phosphopantothenoyl-L-cysteine; 3-Aminopropanal; Pantothenol; (S)-2-Acetolactate; (R)-4-Phosphopantoate

Modules complete in this genome
Valine/isoleucine biosynthesis, pyruvate => valine / 2-oxobutanoate => isoleucine (M00019)

Related pathways
Glycolysis / Gluconeogenesis; Pyrimidine metabolism; Alanine, aspartate and glutamate metabolism; Cysteine and methionine metabolism; Arginine and proline metabolism; beta-Alanine metabolism; Propanoate metabolism
